A KEGG organism pathway
Organism: Salmo trutta (river trout) (Eukaryotes > Animals > Fishes > other Teleostei) (part 1 of 2)
The steps and any description are KEGG's general ones. This genome's genes are matched to them by orthology.

Interactions and regulation (reference wiring, genes placed by orthology)
- Key: -> activation, -| inhibition, => induced expression, =| repressed expression, --- binding, -+- dissociation, ..> indirect effect, -/- lost interaction, ... state change.
- 115188372 [NRCAM] --- 115188372 [NRCAM]
- 115188372 [NRCAM] -> 115168576 [PLXNA]; ank3a group (ank3a, 115189388 [ANK2], 115189439 [ANK2], 115194125 [ANK2], 115198134 [ANK2], 115199220 [ANK2], 115153282 [ANK3], 115189573 [ANK3]); 115161835 [EZR]/115175009 [EZR]/115195913 [EZR]; kcnq3/115166075 [KCNQ2]
- ank3a group --- sptbn5 group (sptbn5, sptan1, 115148901 [SPTBN1_4_5], 115153313 [SPTBN1_4_5], 115154361 [SPTBN1_4_5], 115163032 [SPTBN1_4_5], 115183768 [SPTBN1_4_5], 115193640 [SPTBN1_4_5], 115205993 [SPTBN1_4_5], 115208463 [SPTBN1_4_5], 115203754 [SPTAN], 115154710 [SPTBN2], 115204318 [SPTBN2])
- 115161835 [EZR]/115175009 [EZR]/115195913 [EZR] --- 115171827 [ACTB_G1] group (115171827 [ACTB_G1], 115188892 [ACTB_G1], 115188893 [ACTB_G1], 115207367 [ACTB_G1])
- ptk2aa group (ptk2aa, 115174064 [PTK2], 115176657 [PTK2], 115185451 [PTK2]) -> src group (src, 115190053 [FYN], 115194124 [FYN], 115150079 [SRC], 115165589 [SRC], 115208382 [SRC])
- src group -> rhoab group (rhoab, 115150254 [RHOA], 115150994 [RHOA], 115165260 [RHOA], 115165905 [RHOA], 115168240 [RHOA], 115168296 [RHOA], 115208179 [RHOA])
- f11r.1/115197214 [F11R] --- f11r.1/115197214 [F11R]
- f11r.1/115197214 [F11R] -> afdna/115172057 [AF6]/115174826 [AF6]; rapgef6 group (rapgef6, 115148552 [RAPGEF6], 115170583 [RAPGEF2], 115205100 [RAPGEF2]); the complex of 115153707 [PARD3]/115156868 [PARD3]/115169829 [PARD3] + 115151955 [PARD6] group (115151955 [PARD6], 115165990 [PARD6], 115168609 [PARD6], 115173713 [PARD6], 115175767 [PARD6], 115187714 [PARD6], 115187720 [PARD6], 115196801 [PARD6]) + prkci/115157519 [PRKCI]; tjp1b group (tjp1b, 115167354 [TJP1], 115192877 [TJP1], 115202998 [TJP1], 115159600 [TJP2], 115200536 [TJP2], 115204038 [TJP2])
- rapgef6 group -> 115150983 [RAP1A] group (115150983 [RAP1A], 115165695 [RAP1A], 115168039 [RAP1A], 115207441 [RAP1A], 115182047 [RAP1B], 115182953 [RAP1B])
- afdna/115172057 [AF6]/115174826 [AF6] -> 115150983 [RAP1A] group
- nfasca/115165784 [NFASC]/115168111 [NFASC] --- 115188372 [NRCAM]
- 115188397 [CNTN1] --- 115188372 [NRCAM]
- ntn2 group (ntn2, 115147201 [NTN1], 115171374 [NTN1], 115178182 [NTN1], 115194285 [NTN1], 115198287 [NTN1], 115200969 [NTN1], 115201771 [NTN1]) --- unc5db
- unc5db -> ptpn11a group (ptpn11a, 115159262 [PTPN11], 115166080 [PTPN11], 115168968 [PTPN11])
- 115150079 [SRC] group (src, 115150079 [SRC], 115165589 [SRC], 115208382 [SRC]) -> unc5db (phosphorylation)
- ptk2aa group -> unc5db (phosphorylation)
- 115148925 [NCK1]/115195312 [NCK1] -> cdc42 group (cdc42, 115165776 [CDC42], 115168105 [CDC42], 115173517 [CDC42], 115175951 [CDC42], 115177487 [CDC42], 115185212 [CDC42], 115188175 [CDC42]); 115152908 [RAC1] group (115152908 [RAC1], 115171654 [RAC1], 115201416 [RAC1], 115205281 [RAC1])
- 115163308 [PAK1]/115206247 [PAK1] -> cdc42 group; 115152908 [RAC1] group
- plcg1/plcg2/115158661 [PLCG1] -> D-myo-Inositol 1,4,5-trisphosphate
- itga5 group (itga5, 115150153 [ITGA5], 115165649 [ITGA5], 115208318 [ITGA5], 115161137 [ITGB3], 115171083 [ITGB3], 115197615 [ITGB3]) --- f11r.1/115197214 [F11R]
- 115177964 [ITGAL] group (115177964 [ITGAL], 115177966 [ITGAL], 115208661 [ITGAL], 115208663 [ITGAL], 115156164 [ITGB2], 115160650 [ITGB2]) --- f11r.1/115197214 [F11R]
- jam2b group (jam2b, jam2a, 115195918 [JAM2], 115154183 [JAM3]) --- jam2b/jam2a/115195918 [JAM2]
- jam2b/jam2a/115195918 [JAM2] -> the complex of 115153707 [PARD3]/115156868 [PARD3]/115169829 [PARD3] + 115151955 [PARD6] group + prkci/115157519 [PRKCI]; tjp1b group
- itga4 group (itga4, 115161003 [ITGA4], 115179184 [ITGA4], 115153759 [ITGB1], 115156867 [ITGB1], 115169831 [ITGB1], 115195888 [ITGB1]) --- jam2b/jam2a/115195918 [JAM2]
- jam2b group --- 115154183 [JAM3]
- 115154183 [JAM3] -> the complex of 115153707 [PARD3]/115156868 [PARD3]/115169829 [PARD3] + 115151955 [PARD6] group + prkci/115157519 [PRKCI]; tjp1b group
- vsig8a/vsig8b/115154338 [CXADR] --- 115154183 [JAM3]
- 115162554 [ITGAM]/115156164 [ITGB2]/115160650 [ITGB2] --- 115154183 [JAM3]
- l1cama/115166440 [L1CAM] --- l1cama/115166440 [L1CAM]
- l1cama/115166440 [L1CAM] -> kdr; fgfr1a group (fgfr1a, fgfr1b, 115159756 [FGFR1], 115164552 [FGFR1]); the complex of 115153731 [NRP1] group (115153731 [NRP1], 115156870 [NRP1], 115169830 [NRP1], 115195887 [NRP1]) + 115168576 [PLXNA]; ank3a group; 115161835 [EZR]/115175009 [EZR]/115195913 [EZR]; map2/115155638 [MAP2]/115179144 [MAP2]
- map2/115155638 [MAP2]/115179144 [MAP2] --- tubb4ba group (tubb4ba, tubb6, 115149489 [TUBA], 115149498 [TUBA], 115150460 [TUBA], 115150462 [TUBA], 115150463 [TUBA], 115155434 [TUBA], 115155435 [TUBA], 115155436 [TUBA], 115161416 [TUBA], 115161432 [TUBA], 115165565 [TUBA], 115165566 [TUBA], 115165568 [TUBA], 115165691 [TUBA], 115167908 [TUBA], 115167909 [TUBA], 115168036 [TUBA], 115179717 [TUBA], 115180866 [TUBA], 115180867 [TUBA], 115182087 [TUBA], 115182088 [TUBA], 115196403 [TUBA], 115197383 [TUBA], 115203876 [TUBA], 115203877 [TUBA], 115207961 [TUBA], 115207962 [TUBA], 115153617 [TUBB], 115157123 [TUBB], 115161436 [TUBB], 115161439 [TUBB], 115164706 [TUBB], 115167173 [TUBB], 115169646 [TUBB], 115171554 [TUBB], 115171556 [TUBB], 115173286 [TUBB], 115173536 [TUBB], 115175933 [TUBB], 115176376 [TUBB], 115179337 [TUBB], 115179338 [TUBB], 115180812 [TUBB], 115195936 [TUBB], 115199924 [TUBB], 115203159 [TUBB], 115204137 [TUBB], 115204143 [TUBB], 115205316 [TUBB], 115207354 [TUBB])
- 115188397 [CNTN1] --- l1cama/115166440 [L1CAM]
- 115153405 [SLIT1] group (115153405 [SLIT1], 115177900 [SLIT1], 115177901 [SLIT1], 115200881 [SLIT1]) --- 115206567 [ROBO2]
- 115206567 [ROBO2] -> 115180043 [SRGAP]; 115159563 [ABL1]/115204069 [ABL1]
- 115206567 [ROBO2] -| akt2 group (akt2, akt3a, 115154910 [AKT], 115162386 [AKT], 115172667 [AKT], 115174699 [AKT], 115178760 [AKT], 115191758 [AKT], 115204542 [AKT], 115206563 [AKT], 115208587 [AKT])
- 115159563 [ABL1]/115204069 [ABL1] -| 115177148 [CTNNB1]/115185143 [CTNNB1] (phosphorylation)
- 115177148 [CTNNB1]/115185143 [CTNNB1] --- cdh2 group (cdh2, 115157120 [CDH2], 115169649 [CDH2], 115192305 [CDH2])
- 115180043 [SRGAP] -| cdc42 group; rhoab group
- akt2 group -| 115155817 [GSK3B] group (115155817 [GSK3B], 115161154 [GSK3B], 115179842 [GSK3B], 115195960 [GSK3B]) (phosphorylation)
- 115155817 [GSK3B] group -| 115177148 [CTNNB1]/115185143 [CTNNB1] (phosphorylation)
- robo3 -> 115206567 [ROBO2]
- 115156164 [ITGB2]/115160650 [ITGB2] --- 115154183 [JAM3]
- itga5 group --- 115154183 [JAM3]
- igsf5a/igsf5b --- igsf5a/igsf5b
- igsf5a/igsf5b -> magi1b
- 115154183 [JAM3] --- vsig8a/vsig8b/115154338 [CXADR]
- vsig8a/vsig8b/115154338 [CXADR] -> 115167354 [TJP1] group (tjp1b, 115167354 [TJP1], 115192877 [TJP1], 115202998 [TJP1]); 115187334 [MPDZ]/115187335 [MPDZ]; magi1b; rapgef6/115148552 [RAPGEF6]
- magi1b -> 115150983 [RAP1A] group
- rapgef6/115148552 [RAPGEF6] -> 115150983 [RAP1A] group
- vsig8a/vsig8b/115154338 [CXADR] --- vsig8a/vsig8b/115154338 [CXADR]
- 115188372 [NRCAM] --- nfasca/115165784 [NFASC]/115168111 [NFASC]
- nfasca/115165784 [NFASC]/115168111 [NFASC] -> ank3a group; 115161835 [EZR]/115175009 [EZR]/115195913 [EZR]; 115207906 [SCN8A]
- 115188397 [CNTN1] --- nfasca/115165784 [NFASC]/115168111 [NFASC]
- 115206567 [ROBO2] -| 115148925 [NCK1]/115195312 [NCK1]
- 115180043 [SRGAP] -| the complex of 115147207 [MYH9s] group (115147207 [MYH9s], 115147213 [MYH9s], 115147282 [MYH9s], 115149495 [MYH9s], 115151662 [MYH9s], 115170531 [MYH9s], 115170532 [MYH9s], 115178517 [MYH9s], 115178519 [MYH9s], 115178885 [MYH9s], 115200545 [MYH9s], 115201436 [MYH9s]) + myl12.1 group (myl12.1, 115154593 [MYL12], 115150175 [MYL9], 115208297 [MYL9], 115150584 [MYL6], 115165486 [MYL6], 115167830 [MYL6], 115207823 [MYL6])
- 115148925 [NCK1]/115195312 [NCK1] -> the complex of si:dkey-197j19.6 group (si:dkey-197j19.6, 115180630 [WASL], 115192732 [WASL], 115197027 [WASL], 115198756 [WASL]) + pak6 group (pak6, pak2b, pak5, 115163187 [PAK4], 115206131 [PAK4], 115172677 [PAK6], 115175082 [PAK6], 115163308 [PAK1], 115206247 [PAK1], 115192529 [PAK2], 115196222 [PAK2], 115154727 [PAK3], 115202625 [PAK3], 115198731 [PAK5])
- the complex of si:dkey-197j19.6 group + pak6 group -> 115171827 [ACTB_G1] group
- nphs1 -> 115148925 [NCK1]/115195312 [NCK1]
- esama group (esama, esamb, 115154178 [ESAM], 115206385 [ESAM]) --- esama group
- esama group -> magi1b
- clmpa --- clmpa
- clmpa -> 115167354 [TJP1] group
- 115188397 [CNTN1] --- 115188397 [CNTN1]
- 115188397 [CNTN1] -> 115190053 [FYN]/115194124 [FYN]
- nfasca/115165784 [NFASC]/115168111 [NFASC] --- 115188397 [CNTN1]
- l1cama/115166440 [L1CAM] --- 115188397 [CNTN1]
- 115188372 [NRCAM] --- 115188397 [CNTN1]
- 115180085 [PTPRZ] --- 115188397 [CNTN1]
- slit3/115205030 [SLIT3] --- robo4/115154175 [ROBO4]
- robo4/115154175 [ROBO4] -> unc5db; cdc42 group; pxnb/115150383 [PXN]/115164653 [PXN]; git1/115206065 [GIT1]
- unc5db -| kdr
- git1/115206065 [GIT1] -| 115169840 [ARF6]
- 115169840 [ARF6] -> 115152908 [RAC1] group
- pxnb/115150383 [PXN]/115164653 [PXN] -| 115169840 [ARF6]
- cdc42 group -> baiap2b group (baiap2b, 115171883 [BAIAP2], 115176805 [BAIAP2], 115189126 [BAIAP2], 115201684 [BAIAP2], 115208011 [BAIAP2])
- baiap2b group -> 115171827 [ACTB_G1] group (indirect effect)
- ptprfa group (ptprfa, 115185029 [PTPRD], 115185025 [PTPRF], 115192316 [PTPRF]) --- ptprfa group
- ptprfa group -> 115180006 [PPFIA]; cask group (cask, 115161305 [CASK], 115179163 [CASK], 115196343 [CASK]); 115173226 [TRIO]/115175632 [TRIO]/115176384 [TRIO]
- 115180006 [PPFIA] -> git1/115206065 [GIT1]; grip2a
- 115173226 [TRIO]/115175632 [TRIO]/115176384 [TRIO] -> rhoab group; 115152908 [RAC1] group
- 115203333 [LRRC4B] --- ptprfa group
- 115203644 [LRRC4C] --- ptprfa/115185025 [PTPRF]/115192316 [PTPRF]
- nphs1 --- nphs1; kirrel3l group (kirrel3l, 115148587 [KIRREL], 115163534 [KIRREL], 115176755 [KIRREL], 115194305 [KIRREL], 115198314 [KIRREL], 115206443 [KIRREL])
- kirrel3l group -> 115167354 [TJP1] group; nck2a group (nck2a, 115148925 [NCK1], 115195312 [NCK1], 115155881 [NCK2], 115179149 [NCK2], 115195131 [NCK2]); the complex of 115153707 [PARD3]/115156868 [PARD3]/115169829 [PARD3] + 115151955 [PARD6] group + prkci/115157519 [PRKCI]; cask group
- nck2a group -> si:dkey-197j19.6 group (indirect effect)
- si:dkey-197j19.6 group -> arpc5b group (arpc5b, arpc4, actr3b, actr2a, arpc2, 115156783 [ARPC5], 115160001 [ARPC5], 115169911 [ARPC5], 115203769 [ARPC5], 115150547 [ARPC4], 115150797 [ARPC4], 115207633 [ARPC4], 115159641 [ARPC3], 115204013 [ARPC3], 115171933 [ARPC1A_B], 115183487 [ARPC1A_B], 115183493 [ARPC1A_B], 115183494 [ARPC1A_B], 115183502 [ARPC1A_B], 115208606 [ARPC1A_B], 115156179 [ACTR3], 115160636 [ACTR3], 115179181 [ACTR3], 115196065 [ACTR3], 115152754 [ACTR2], 115193487 [ACTR2], 115194463 [ACTR2], 115198449 [ACTR2], 115208565 [ACTR2], 115196333 [ARPC2]) (indirect effect)
- arpc5b group -> 115171827 [ACTB_G1] group
- 115167354 [TJP1] group -> magi1b/magi2a/115199004 [AIP1] (indirect effect)
- magi1b/magi2a/115199004 [AIP1] -> 115171827 [ACTB_G1] group
- nphs1 -> 115167354 [TJP1] group; nck2a group; the complex of 115153707 [PARD3]/115156868 [PARD3]/115169829 [PARD3] + 115151955 [PARD6] group + prkci/115157519 [PRKCI]
- kirrel3l group --- nphs1; kirrel3l group
- nphs2 -> trpc6b/115155041 [TRPC6]; 115171827 [ACTB_G1] group
- il1rapl2 group (il1rapl2, 115155834 [IL1RAPL], 115161238 [IL1RAPL], 115179295 [IL1RAPL], 115196347 [IL1RAPL], 115205463 [IL1RAPL]) --- 115185029 [PTPRD]
- 115185029 [PTPRD] -> 115190911 [MTSS1]
- 115205813 [IL1RAP] --- 115185029 [PTPRD]
- 115179449 [NLGN] group (115179449 [NLGN], 115192474 [NLGN], 115196001 [NLGN], 115198357 [NLGN]) --- 115185029 [PTPRD]
- 115177148 [CTNNB1]/115185143 [CTNNB1] --- 115167390 [CDH1]/115202968 [CDH1]
- mpz/115157490 [MPZ] --- mpz/115157490 [MPZ]
- 115150254 [RHOA] group (rhoab, 115150254 [RHOA], 115150994 [RHOA], 115165260 [RHOA], 115165905 [RHOA], 115168240 [RHOA], 115168296 [RHOA], 115208179 [RHOA], 115152908 [RAC1], 115171654 [RAC1], 115201416 [RAC1], 115205281 [RAC1]) -> ptk2aa group; 115151950 [BCAR1]/115196808 [BCAR1]; pxnb/115150383 [PXN]/115164653 [PXN]; mylk2 group (mylk2, 115156095 [MYLK], 115157147 [MYLK], 115158633 [MYLK], 115160690 [MYLK], 115161360 [MYLK], 115167428 [MYLK], 115169625 [MYLK], 115171123 [MYLK], 115192295 [MYLK], 115198091 [MYLK], 115202922 [MYLK]) (indirect effect)
- 115150254 [RHOA] group -> msna group (msna, 115154535 [MSN], 115167985 [MSN], 115205653 [MSN], 115155781 [RDX], 115161116 [RDX], 115179847 [RDX], 115196132 [RDX], 115161835 [EZR], 115175009 [EZR], 115195913 [EZR]); actn1/115163178 [ACTN1_4]/115206123 [ACTN1_4]
- actn1/115163178 [ACTN1_4]/115206123 [ACTN1_4] --- 115171827 [ACTB_G1] group
- msna group --- 115171827 [ACTB_G1] group
- prkcab group (prkcab, 115177626 [PRKCA], 115205322 [PRKCA], 115208609 [PRKCA], 115181935 [PRKCB], 115182231 [PRKCB]) -> mapk12a group (mapk12a, mapk13, mapk14a, 115151057 [P38], 115165421 [P38], 115165434 [P38], 115169006 [P38], 115180302 [P38], 115180375 [P38], 115197396 [P38], 115198903 [P38], 115198904 [P38], 115207356 [P38]); mapk10 group (mapk10, 115152965 [JNK], 115157756 [JNK], 115159070 [JNK], 115174527 [JNK], 115194041 [JNK], 115201108 [JNK], 115204538 [JNK]); 115165075 [ERK] group (115165075 [ERK], 115170800 [ERK], 115192138 [ERK], 115200671 [ERK]) (indirect effect)
- slitrk2 --- 115185029 [PTPRD]
- nectin3b group (nectin3b, nectin4b, 115149038 [NECTIN3], 115163396 [NECTIN3], 115206320 [NECTIN3], 115153786 [NECTIN1], 115163869 [NECTIN1], 115206737 [NECTIN1], 115169513 [NECTIN4], 115194302 [NECTIN4], 115198310 [NECTIN4]) --- 115153786 [NECTIN1]/115163869 [NECTIN1]/115206737 [NECTIN1]
- 115153786 [NECTIN1]/115163869 [NECTIN1]/115206737 [NECTIN1] -> afdna/115172057 [AF6]/115174826 [AF6]
- afdna/115172057 [AF6]/115174826 [AF6] -> 115156246 [LMO7]/115160588 [LMO7]; ssx2ip group (ssx2ip, ssx2ipa, 115157230 [SSX2IP], si:ch211-286b5.4); actn1/115163178 [ACTN1_4]/115206123 [ACTN1_4]; sorbs1/115193998 [SORBS1]; vclb/115153616 [VCL]/115200894 [VCL]; cdc42 group
- ssx2ip group -> 115171827 [ACTB_G1] group
- 115156246 [LMO7]/115160588 [LMO7] -> 115171827 [ACTB_G1] group
- actn1/115163178 [ACTN1_4]/115206123 [ACTN1_4] -> 115171827 [ACTB_G1] group
- cdc42 group -> 115166923 [IQGAP1]/115203385 [IQGAP1] (indirect effect)
- 115150983 [RAP1A] group -> 115166923 [IQGAP1]/115203385 [IQGAP1] (indirect effect)
- sorbs1/115193998 [SORBS1] -> 115171827 [ACTB_G1] group
- vclb/115153616 [VCL]/115200894 [VCL] -> 115171827 [ACTB_G1] group
- 115149038 [NECTIN3] group (nectin3b, 115149038 [NECTIN3], 115163396 [NECTIN3], 115206320 [NECTIN3], 115173533 [NECTIN2], 115175936 [NECTIN2], 115176381 [NECTIN2], si:ch73-22o12.1) --- 115173533 [NECTIN2] group (115173533 [NECTIN2], 115175936 [NECTIN2], 115176381 [NECTIN2], si:ch73-22o12.1)
- 115173533 [NECTIN2] group -> afdna/115172057 [AF6]/115174826 [AF6]
- cd226/115195190 [CD226] --- 115173533 [NECTIN2] group
- nectin4b group (nectin3b, nectin4b, 115149038 [NECTIN3], 115163396 [NECTIN3], 115206320 [NECTIN3], 115153786 [NECTIN1], 115163869 [NECTIN1], 115206737 [NECTIN1], 115173533 [NECTIN2], 115175936 [NECTIN2], 115176381 [NECTIN2], si:ch73-22o12.1, 115169513 [NECTIN4], 115194302 [NECTIN4], 115198310 [NECTIN4]) --- 115163396 [NECTIN3] group (nectin3b, 115149038 [NECTIN3], 115163396 [NECTIN3], 115206320 [NECTIN3])
- 115163396 [NECTIN3] group -> afdna/115172057 [AF6]/115174826 [AF6]
- 115153786 [NECTIN1] group (nectin4b, 115153786 [NECTIN1], 115163869 [NECTIN1], 115206737 [NECTIN1], 115169513 [NECTIN4], 115194302 [NECTIN4], 115198310 [NECTIN4]) --- 115169513 [NECTIN4] group (nectin4b, 115169513 [NECTIN4], 115194302 [NECTIN4], 115198310 [NECTIN4])
- 115169513 [NECTIN4] group -> afdna/115172057 [AF6]/115174826 [AF6]
- cadm1a group (cadm1a, cadm2a, nectin3b, 115149038 [NECTIN3], 115163396 [NECTIN3], 115206320 [NECTIN3]) --- cadm1a
- cadm1a -> cask group; 115173961 [MPP6]
- 115173961 [MPP6] -> 115171827 [ACTB_G1] group (indirect effect)
- cask group -> 115171827 [ACTB_G1] group (indirect effect)
- 115191974 [CD84]/115191980 [CD84]/115191983 [CD84] --- 115191974 [CD84]/115191980 [CD84]/115191983 [CD84]
- 115191974 [CD84]/115191980 [CD84]/115191983 [CD84] -> sh2d1ab/115149065 [SH2D1A]/115157343 [SH2D1A]; 115151793 [SH2D1B]/115195193 [SH2D1B]; 115177393 [PTPN6] group (ptpn11a, 115177393 [PTPN6], 115187775 [PTPN6], 115159262 [PTPN11], 115166080 [PTPN11], 115168968 [PTPN11]); inpp5d/115158897 [SHIP1]; 115152428 [CSK] group (115152428 [CSK], 115167061 [CSK], 115197697 [CSK], 115203262 [CSK])
- sh2d1ab/115149065 [SH2D1A]/115157343 [SH2D1A] -> lck group (lck, 115190053 [FYN], 115194124 [FYN], 115162436 [LCK])
- lck group -> 115180286 [PRKCQ]/115198847 [PRKCQ]; inpp5d/115158897 [SHIP1] (phosphorylation)
- inpp5d/115158897 [SHIP1] -> dok2 (indirect effect)
- dok2 -> 115164902 [RASA1]/115199764 [RASA1] (indirect effect)
- 115151793 [SH2D1B]/115195193 [SH2D1B] -> 115190053 [FYN]/115194124 [FYN]
- 115190053 [FYN]/115194124 [FYN] -> plcg1/plcg2/115158661 [PLCG1] (phosphorylation)
- plcg1/plcg2/115158661 [PLCG1] -> Calcium cation (indirect effect)
- plcg1/plcg2/115158661 [PLCG1] -> 115165075 [ERK] group (indirect effect)
- 115148667 [CRTAM]/115154160 [CRTAM] --- cadm1a
- 115173533 [NECTIN2] group --- cd226/115195190 [CD226]
- cd226/115195190 [CD226] -> the complex of 115177964 [ITGAL] group + 115190053 [FYN]/115194124 [FYN]; grb2b group (grb2b, 115147195 [GRB2], 115171377 [GRB2], 115177728 [GRB2])
- grb2b group -> pik3r1 group (pik3r1, pik3ca, pik3cd, 115151679 [PIK3R1_2_3], 115156743 [PIK3R1_2_3], 115157257 [PIK3R1_2_3], 115158103 [PIK3R1_2_3], 115158753 [PIK3R1_2_3], 115167650 [PIK3R1_2_3], 115169527 [PIK3R1_2_3], 115169950 [PIK3R1_2_3], 115192204 [PIK3R1_2_3], 115203963 [PIK3R1_2_3], 115156658 [PIK3CA_B_D], 115163651 [PIK3CA_B_D], 115170061 [PIK3CA_B_D], 115206538 [PIK3CA_B_D]) (indirect effect)
- pik3r1 group -> akt2 group (indirect effect)
- akt2 group -| foxo1/foxo1a/115197216 [FOXO1] (phosphorylation)
- grb2b group -> inpp5d/115158897 [SHIP1]
- inpp5d/115158897 [SHIP1] -| map2k1 group (map2k1, map2k2b, 115158253 [MAP2K2], 115169411 [MAP2K2], 115192626 [MAP2K2]); pik3r1 group; traf6/115203637 [TRAF6] (indirect effect)
- vav3a group (vav3a, vav3b, vav1, 115159493 [VAV], 115195356 [VAV], 115204148 [VAV]) -> plcg1/plcg2/115158661 [PLCG1] (indirect effect)
- 115163702 [CD80] --- 115179297 [CD28]/115179298 [CD28]/115195937 [CD28]
- 115179297 [CD28]/115179298 [CD28]/115195937 [CD28] -> pik3r1 group; grb2b group
- pik3r1 group -> pdpk1b group (pdpk1b, 115171189 [PDPK1], 115198728 [PDPK1], 115200924 [PDPK1]) (indirect effect)
- pdpk1b group -> akt2 group (indirect effect)

Genes
- 115156095: myosin light chain kinase, smooth muscle-like isoform X1 [K00907; EC 2.7.11.18]
- 115157147: myosin light chain kinase 2, skeletal/cardiac muscle-like isoform X1 [K00907; EC 2.7.11.18]
- 115158633: myosin light chain kinase family member 4-like isoform X1 [K00907; EC 2.7.11.18]
- 115160690: myosin light chain kinase, smooth muscle-like isoform X1 [K00907; EC 2.7.11.18]
- 115161360: myosin light chain kinase, smooth muscle-like isoform X1 [K00907; EC 2.7.11.18]
- 115167428: myosin light chain kinase 3-like isoform X1 [K00907; EC 2.7.11.18]
- mylk2 (115168262): myosin light chain kinase 2, skeletal/cardiac muscle-like isoform X1 [K00907; EC 2.7.11.18]
- 115169625: myosin light chain kinase 2, skeletal/cardiac muscle-like isoform X1 [K00907; EC 2.7.11.18]
- 115171123: myosin light chain kinase, smooth muscle-like isoform X1 [K00907; EC 2.7.11.18]
- 115192295: myosin light chain kinase family member 4-like isoform X1 [K00907; EC 2.7.11.18]
- 115198091: myosin light chain kinase, smooth muscle-like [K00907; EC 2.7.11.18]
- 115202922: myosin light chain kinase 3-like isoform X1 [K00907; EC 2.7.11.18]
- 115156658: phosphatidylinositol-4,5-bisphosphate 3-kinase catalytic subunit alpha/beta/delta [K00922; EC 2.7.1.153]
- pik3ca (115158422): phosphatidylinositol 4,5-bisphosphate 3-kinase catalytic subunit alpha isoform isoform X1 [K00922; EC 2.7.1.153]
- 115163651: phosphatidylinositol-4,5-bisphosphate 3-kinase catalytic subunit alpha/beta/delta [K00922; EC 2.7.1.153]
- pik3cd (115165908): phosphatidylinositol 4,5-bisphosphate 3-kinase catalytic subunit delta isoform isoform X1 [K00922; EC 2.7.1.153]
- 115170061: phosphatidylinositol-4,5-bisphosphate 3-kinase catalytic subunit alpha/beta/delta [K00922; EC 2.7.1.153]
- 115206538: phosphatidylinositol-4,5-bisphosphate 3-kinase catalytic subunit alpha/beta/delta [K00922; EC 2.7.1.153]
- 115158661: phosphatidylinositol phospholipase C, gamma-1 [K01116; EC 3.1.4.11]
- plcg1 (115168907): LOW QUALITY PROTEIN: 1-phosphatidylinositol 4,5-bisphosphate phosphodiesterase gamma-1 [K01116; EC 3.1.4.11]
- 115177148: catenin beta 1 [K02105]
- 115185143: catenin beta 1 [K02105]
- 115151679: phosphoinositide-3-kinase regulatory subunit alpha/beta/delta [K02649]
- 115156743: phosphoinositide-3-kinase regulatory subunit alpha/beta/delta [K02649]
- 115157257: phosphoinositide-3-kinase regulatory subunit alpha/beta/delta [K02649]
- 115158103: phosphoinositide-3-kinase regulatory subunit alpha/beta/delta [K02649]
- 115158753: phosphoinositide-3-kinase regulatory subunit alpha/beta/delta [K02649]
- pik3r1 (115159695): phosphoinositide-3-kinase regulatory subunit alpha/beta/delta [K02649]
- 115167650: phosphoinositide-3-kinase regulatory subunit alpha/beta/delta [K02649]
- 115169527: phosphoinositide-3-kinase regulatory subunit alpha/beta/delta [K02649]
- 115169950: phosphoinositide-3-kinase regulatory subunit alpha/beta/delta [K02649]
- 115192204: phosphoinositide-3-kinase regulatory subunit alpha/beta/delta [K02649]
- 115203963: phosphoinositide-3-kinase regulatory subunit alpha/beta/delta [K02649]
- prkcab (115171658): protein kinase C alpha type-like [K02677; EC 2.7.11.13]
- 115177626: protein kinase C alpha type-like [K02677; EC 2.7.11.13]
- 115205322: protein kinase C alpha type-like isoform X1 [K02677; EC 2.7.11.13]
- 115208609: protein kinase C alpha type isoform X1 [K02677; EC 2.7.11.13]
- 115155817: glycogen synthase kinase-3 beta-like isoform X1 [K03083; EC 2.7.11.26]
- 115161154: glycogen synthase kinase-3 beta isoform X1 [K03083; EC 2.7.11.26]
- 115179842: glycogen synthase kinase-3 beta-like isoform X1 [K03083; EC 2.7.11.26]
- 115195960: glycogen synthase kinase-3 beta-like isoform X1 [K03083; EC 2.7.11.26]
- inpp5d (115151452): phosphatidylinositol 3,4,5-trisphosphate 5-phosphatase 1 [K03084; EC 3.1.3.86]
- 115158897: phosphatidylinositol 3,4,5-trisphosphate 5-phosphatase 1 isoform X1 [K03084; EC 3.1.3.86]
- traf6 (115166780): TNF receptor-associated factor 6 [K03175; EC 2.3.2.27]
- 115203637: TNF receptor-associated factor 6 [K03175; EC 2.3.2.27]
- fgb (115194895): fibrinogen beta chain [K03904]
- 115191892: fibrinogen gamma chain-like [K03905]
- 115202139: fibrinogen gamma chain-like isoform X1 [K03905]
- 115153707: partitioning defective protein 3 [K04237]
- 115156868: partitioning defective protein 3 [K04237]
- 115169829: partitioning defective protein 3 [K04237]
- 115164902: Ras GTPase-activating protein 1 [K04352]
- 115199764: Ras GTPase-activating protein 1 [K04352]
- 115150983: Ras-related protein Rap-1A [K04353]
- 115165695: Ras-related protein Rap-1A [K04353]
- 115168039: Ras-related protein Rap-1A [K04353]
- 115207441: Ras-related protein Rap-1A [K04353]
- 115159756: fibroblast growth factor receptor 1-A-like isoform X1 [K04362; EC 2.7.10.1]
- 115164552: fibroblast growth factor receptor 1-A-like isoform X1 [K04362; EC 2.7.10.1]
- fgfr1a (115200093): fibroblast growth factor receptor 1-A-like isoform X1 [K04362; EC 2.7.10.1]
- fgfr1b (115203912): fibroblast growth factor receptor 1-A-like isoform X1 [K04362; EC 2.7.10.1]
- 115147195: growth factor receptor-bound protein 2 [K04364]
- 115171377: growth factor receptor-bound protein 2 [K04364]
- 115177728: growth factor receptor-bound protein 2 [K04364]
- grb2b (115201822): growth factor receptor-bound protein 2 [K04364]
- map2k1 (115192967): dual specificity mitogen-activated protein kinase kinase 1 [K04368; EC 2.7.12.2]
- map2k2b (115157409): dual specificity mitogen-activated protein kinase kinase 2-like [K04369; EC 2.7.12.2]
- 115158253: dual specificity mitogen-activated protein kinase kinase 2 [K04369; EC 2.7.12.2]
- 115169411: dual specificity mitogen-activated protein kinase kinase 2-like [K04369; EC 2.7.12.2]
- 115192626: dual specificity mitogen-activated protein kinase kinase 2-like [K04369; EC 2.7.12.2]
- 115165075: mitogen-activated protein kinase 1 [K04371; EC 2.7.11.24]
- 115170800: mitogen-activated protein kinase 1-like [K04371; EC 2.7.11.24]
- 115192138: mitogen-activated protein kinase 1-like [K04371; EC 2.7.11.24]
- 115200671: mitogen-activated protein kinase 1-like [K04371; EC 2.7.11.24]
- 115152908: Ras-related C3 botulinum toxin substrate 1 [K04392]
- 115171654: Ras-related C3 botulinum toxin substrate 1 [K04392]
- 115201416: Ras-related C3 botulinum toxin substrate 1 [K04392]
- 115205281: Ras-related C3 botulinum toxin substrate 1 [K04392]
- cdc42 (115150657): cell division control protein 42 homolog isoform X1 [K04393]
- 115165776: cell division control protein 42 homolog isoform X1 [K04393]
- 115168105: cell division control protein 42 homolog isoform X1 [K04393]
- 115173517: cell division control protein 42 homolog isoform X1 [K04393]
- 115175951: cell division control protein 42 homolog [K04393]
- 115177487: cell division control protein 42 homolog [K04393]
- 115185212: cell division control protein 42 homolog [K04393]
- 115188175: cell division control protein 42 homolog [K04393]
- 115163308: serine/threonine-protein kinase PAK 1-like [K04409; EC 2.7.11.1]
- 115206247: serine/threonine-protein kinase PAK 1-like [K04409; EC 2.7.11.1]
- pak2b (115158347): serine/threonine-protein kinase PAK 2 [K04410; EC 2.7.11.1]
- 115192529: serine/threonine-protein kinase PAK 2 [K04410; EC 2.7.11.1]
- 115196222: serine/threonine-protein kinase PAK 2-like [K04410; EC 2.7.11.1]
- mapk10 (115149487): mitogen-activated protein kinase 10 isoform X1 [K04440; EC 2.7.11.24]
- 115152965: mitogen-activated protein kinase 8-like isoform X1 [K04440; EC 2.7.11.24]
- 115157756: mitogen-activated protein kinase 8 isoform X1 [K04440; EC 2.7.11.24]
- 115159070: mitogen-activated protein kinase 10-like isoform X1 [K04440; EC 2.7.11.24]
- 115174527: mitogen-activated protein kinase 9-like isoform X1 [K04440; EC 2.7.11.24]
- 115194041: mitogen-activated protein kinase 8-like isoform X1 [K04440; EC 2.7.11.24]
- 115201108: mitogen-activated protein kinase 8-like isoform X1 [K04440; EC 2.7.11.24]
- 115204538: mitogen-activated protein kinase 9-like [K04440; EC 2.7.11.24]
- 115151057: mitogen-activated protein kinase 14A-like [K04441; EC 2.7.11.24]
- mapk12a (115152195): mitogen-activated protein kinase 12-like [K04441; EC 2.7.11.24]
- 115165421: mitogen-activated protein kinase 14A-like [K04441; EC 2.7.11.24]
- 115165434: mitogen-activated protein kinase 14A-like isoform X1 [K04441; EC 2.7.11.24]
- mapk13 (115166089): mitogen-activated protein kinase 13-like [K04441; EC 2.7.11.24]
- 115169006: mitogen-activated protein kinase 14A-like isoform X1 [K04441; EC 2.7.11.24]
- mapk14a (115169019): mitogen-activated protein kinase 14A isoform X1 [K04441; EC 2.7.11.24]
- 115180302: mitogen-activated protein kinase 11-like isoform X1 [K04441; EC 2.7.11.24]
- 115180375: mitogen-activated protein kinase 12-like [K04441; EC 2.7.11.24]
- 115197396: mitogen-activated protein kinase 12-like isoform X1 [K04441; EC 2.7.11.24]
- 115198903: mitogen-activated protein kinase 11-like [K04441; EC 2.7.11.24]
- 115198904: mitogen-activated protein kinase 12-like isoform X1 [K04441; EC 2.7.11.24]
- 115207356: mitogen-activated protein kinase 14A-like isoform X1 [K04441; EC 2.7.11.24]
- 115154910: RAC-beta serine/threonine-protein kinase-like [K04456; EC 2.7.11.1]
- 115162386: RAC-alpha serine/threonine-protein kinase-like isoform X1 [K04456; EC 2.7.11.1]
- akt2 (115163684): RAC-beta serine/threonine-protein kinase-like [K04456; EC 2.7.11.1]
- 115172667: RAC-alpha serine/threonine-protein kinase-like [K04456; EC 2.7.11.1]
- 115174699: RAC-alpha serine/threonine-protein kinase isoform X1 [K04456; EC 2.7.11.1]
- 115178760: RAC-gamma serine/threonine-protein kinase-like [K04456; EC 2.7.11.1]
- 115191758: RAC-alpha serine/threonine-protein kinase isoform X1 [K04456; EC 2.7.11.1]
- akt3a (115201509): RAC-gamma serine/threonine-protein kinase isoform X1 [K04456; EC 2.7.11.1]
- 115204542: RAC-beta serine/threonine-protein kinase-like isoform X1 [K04456; EC 2.7.11.1]
- 115206563: RAC-beta serine/threonine-protein kinase [K04456; EC 2.7.11.1]
- 115208587: RAC-gamma serine/threonine-protein kinase-like [K04456; EC 2.7.11.1]
- 115150254: Ras homolog gene family, member A [K04513]
- 115150994: Ras homolog gene family, member A [K04513]
- 115165260: Ras homolog gene family, member A [K04513]
- 115165905: Ras homolog gene family, member A [K04513]
- rhoab (115166252): Ras homolog gene family, member A [K04513]
- 115168240: Ras homolog gene family, member A [K04513]
- 115168296: Ras homolog gene family, member A [K04513]
- 115208179: Ras homolog gene family, member A [K04513]

This pathway is IgSF CAM signaling - Salmo trutta (river trout).
KEGG pathway stru04517
